# D-Amino acid metabolism - Paraburkholderia kirstenboschensis
KEGG pathway pkf00470
Organism: Paraburkholderia kirstenboschensis (Prokaryotes > Bacteria > Betaproteobacteria > Paraburkholderia)
Genes are placed on KEGG's reference pathway by orthology. The organism may not use every step.
Class: Metabolism > Metabolism of other amino acids

[Hydroxyproline degradation, trans-4-hydroxy-L-proline => 2-oxoglutarate (module M00948, complete in this genome)]
1. Hydroxyproline <=> cis-4-Hydroxy-D-proline (R03296, EC 5.1.1.8). Catalysed by 4-hydroxyproline epimerase: RW095_11040.
2. cis-4-Hydroxy-D-proline => 1-Pyrroline-4-hydroxy-2-carboxylate. cis-4-Hydroxy-D-proline + Acceptor <=> 1-Pyrroline-4-hydroxy-2-carboxylate + Reduced acceptor (R11428, EC 1.5.99.-). Catalysed by D-hydroxyproline dehydrogenase subunit beta: RW095_11035; D-hydroxyproline dehydrogenase subunit alpha: RW095_11025; D-hydroxyproline dehydrogenase subunit gamma: RW095_11030.
3. 1-Pyrroline-4-hydroxy-2-carboxylate => 2,5-Dioxopentanoate. 1-Pyrroline-4-hydroxy-2-carboxylate + H2O <=> 2,5-Dioxopentanoate + Ammonia (R02280, EC 3.5.4.22). Catalysed by 1-pyrroline-4-hydroxy-2-carboxylate deaminase: RW095_11045.
4. 2,5-Dioxopentanoate => 2-Oxoglutarate. 2,5-Dioxopentanoate + NADP+ + H2O <=> 2-Oxoglutarate + NADPH + H+ (R00264, EC 1.2.1.26). Catalysed by 2,5-dioxopentanoate dehydrogenase: RW095_16060, RW095_09335.

[Further reactions]
D-Ornithine <=> 5-Amino-2-oxopentanoic acid. D-Ornithine + 2-Oxo acid <=> 5-Amino-2-oxopentanoic acid + D-Amino acid (R02459, EC 2.6.1.21). Catalysed by D-alanine transaminase: RW095_36345.
D-Arginine <=> 5-Guanidino-2-oxopentanoate. D-Arginine + 2-Oxo acid <=> 5-Guanidino-2-oxopentanoate + D-Amino acid (R02924, EC 2.6.1.21). Catalysed by D-alanine transaminase: RW095_36345.
L-Arginine <=> D-Arginine (R00567, EC 5.1.1.10). Catalysed by amino-acid racemase: RW095_25165.
L-Alanine <=> D-Alanine (R00401, EC 5.1.1.1). Catalysed by alanine racemase: alr (RW095_25825).
D-Alanine <=> Pyruvate. D-Alanine + 2-Oxoglutarate <=> Pyruvate + D-Glutamate (R01148, EC 2.6.1.21). Catalysed by D-alanine transaminase: RW095_36345.
D-Alanine => D-Alanyl-D-alanine. ATP + 2 D-Alanine <=> ADP + Orthophosphate + D-Alanyl-D-alanine (R01150, EC 6.3.2.4). Catalysed by D-alanine-D-alanine ligase: RW095_32960.
D-Alanine <=> Pyruvate. D-Amino acid + Pyruvate <=> 2-Oxo acid + D-Alanine (R01344, EC 2.6.1.21). Catalysed by D-alanine transaminase: RW095_36345.
L-Glutamine <=> D-Glutamine (R00579, EC 5.1.1.10). Catalysed by amino-acid racemase: RW095_25165.
D-Glutamine => D-Glutamate. D-Glutamine + H2O <=> D-Glutamate + Ammonia (R01579, EC 3.5.1.2). Catalysed by glutaminase: RW095_20305.
D-Glutamate => UDP-N-acetylmuramoyl-L-alanyl-D-glutamate. ATP + UDP-N-acetylmuramoyl-L-alanine + D-Glutamate <=> ADP + Orthophosphate + UDP-N-acetylmuramoyl-L-alanyl-D-glutamate (R02783, EC 6.3.2.9). Catalysed by UDP-N-acetylmuramoylalanine--D-glutamate ligase: murD (RW095_32980).
L-Glutamate <=> D-Glutamate (R00260, EC 5.1.1.3). Catalysed by glutamate racemase: murI (RW095_30845).
L-Serine <=> D-Serine (R00589, EC 5.1.1.10). Catalysed by amino-acid racemase: RW095_25165.
D-Serine <=> Pyruvate. D-Serine <=> Pyruvate + Ammonia (R00221, EC 4.3.1.18). Catalysed by D-serine dehydratase: dsdA (RW095_17670), RW095_37125.
L-Ornithine <=> D-Ornithine (R00672, EC 5.1.1.10). Catalysed by amino-acid racemase: RW095_25165.
D-Phenylalanine => Phenylpyruvate. D-Phenylalanine + H2O + Quinone <=> Phenylpyruvate + Ammonia + Hydroquinone (R01374, EC 1.4.5.1). Catalysed by D-amino-acid dehydrogenase: RW095_21420, RW095_23465, RW095_33580.
D-Phenylalanine <=> Phenylpyruvate. D-Phenylalanine + 2-Oxoglutarate <=> Phenylpyruvate + D-Glutamate (R01582, EC 2.6.1.21). Catalysed by D-alanine transaminase: RW095_36345.
L-Cysteine <=> D-Cysteine (R00903, EC 5.1.1.10). Catalysed by amino-acid racemase: RW095_25165.
LL-2,6-Diaminoheptanedioate <=> meso-2,6-Diaminoheptanedioate (R02735, EC 5.1.1.7). Catalysed by diaminopimelate epimerase: dapF (RW095_35610).
meso-2,6-Diaminoheptanedioate => L-Lysine. meso-2,6-Diaminoheptanedioate <=> L-Lysine + CO2 (R00451, EC 4.1.1.20). Catalysed by diaminopimelate decarboxylase: lysA (RW095_33660).
L-Lysine <=> D-Lysine (R00460, EC 5.1.1.10). Catalysed by amino-acid racemase: RW095_25165.
D-Lysine => 6-Amino-2-oxohexanoate. D-Lysine + 2-Oxo acid <=> 6-Amino-2-oxohexanoate + D-Amino acid (R02851, EC 2.6.1.21). Catalysed by D-alanine transaminase: RW095_36345.

[Modules complete in this genome]
Hydroxyproline degradation, trans-4-hydroxy-L-proline => 2-oxoglutarate (M00948)
